PpGpp biosynthesis in Terracoccus luteus

Class: Purine metabolism. Proteins placed by automatic annotation (unreviewed entries).

Sub-pathway: ppGpp from GTP
Step 1 of 2: GTP diphosphokinase (EC 2.7.6.5). Genes: DFJ68_1367 (A0A495XYJ1)
  GTP + ATP = guanosine 3'-diphosphate 5'-triphosphate + AMP [RHEA:22088]
